Galactose metabolism in Streptomyces turgidiscabies Car8

Class: Carbohydrate metabolism. Proteins placed by automatic annotation (unreviewed entries).

Member: galactokinase (EC 2.7.1.6). Genes: galK (STRTUCAR8_06599, L7EYN9)
  alpha-D-galactose + ATP = alpha-D-galactose 1-phosphate + ADP + H(+) [RHEA:13553]
Member: UDP-glucose--hexose-1-phosphate uridylyltransferase (EC 2.7.7.12). Genes: galT (STRTUCAR8_06597, L7EYN1)
  alpha-D-galactose 1-phosphate + UDP-alpha-D-glucose = alpha-D-glucose 1-phosphate + UDP-alpha-D-galactose [RHEA:13989]
Member: UDP-glucose 4-epimerase (EC 5.1.3.2). Genes: galE_2 (STRTUCAR8_06782, L7EV96), galE_1 (STRTUCAR8_06598, L7EYM6)
  UDP-alpha-D-glucose = UDP-alpha-D-galactose [RHEA:22168]
